Organism: Panicum hallii
Source: MapMan bin assignment (PLAZA 5.0)

Genes assigned to this bin (2):
- Pahal.2G044200
- Pahal.7G326700

MapMan bin: RNA processing > pre-mRNA splicing > U2-type-intron-specific major spliceosome > U2 small nuclear ribonucleoprotein particle (snRNP) > pre-mRNA splicing factor (PHF5)
Identifier: 16.2.1.2.5
Parent bin: RNA processing > pre-mRNA splicing > U2-type-intron-specific major spliceosome > U2 small nuclear ribonucleoprotein particle (snRNP)
